Fatty acid biosynthesis - Pseudomonas tolaasii
KEGG pathway ptol00061
Organism: Pseudomonas tolaasii (Prokaryotes > Bacteria > other Gammaproteobacteria > Pseudomonas)
Projected from a reference pathway through KEGG orthologs, so not all of it need apply to this organism.
Only part of this genome's gene assignments is listed here.
Class: Metabolism > Lipid metabolism

Fatty acid biosynthesis, elongation (module M00083, complete in this genome)
1. Acetyl-[acyl-carrier protein] + Malonyl-[acyl-carrier protein] => Acetoacetyl-[acp]. Acetyl-[acyl-carrier protein] + Malonyl-[acyl-carrier protein] <=> Acetoacetyl-[acp] + CO2 + Acyl-carrier protein (R04355, EC 2.3.1.41). Catalysed by 3-oxoacyl-[acyl-carrier-protein] synthase I: fabB (I7845_08955).
2. Acetoacetyl-[acp] <=> (3R)-3-Hydroxybutanoyl-[acyl-carrier protein]. Reaction R04533.
3. (3R)-3-Hydroxybutanoyl-[acyl-carrier protein] <=> But-2-enoyl-[acyl-carrier protein]. (3R)-3-Hydroxybutanoyl-[acyl-carrier protein] <=> But-2-enoyl-[acyl-carrier protein] + H2O (R04428, EC 4.2.1.59). Catalysed by 3-hydroxyacyl-[acyl-carrier protein] dehydratase / trans-2-decenoyl-[acyl-carrier protein] isomerase: fabA (I7845_08960); 3-hydroxyacyl-[acyl-carrier-protein] dehydratase: fabZ (I7845_06370).
4. But-2-enoyl-[acyl-carrier protein] <=> Butyryl-[acp]. Butyryl-[acp] + NAD+ <=> But-2-enoyl-[acyl-carrier protein] + NADH + H+ (R04429, EC 1.3.1.9). Catalysed by enoyl-[acyl-carrier protein] reductase / trans-2-enoyl-CoA reductase (NAD+): I7845_07950.
5. Butyryl-[acp] + Malonyl-[acyl-carrier protein] => 3-Oxohexanoyl-[acp]. Butyryl-[acp] + Malonyl-[acyl-carrier protein] <=> 3-Oxohexanoyl-[acp] + CO2 + Acyl-carrier protein (R04952, EC 2.3.1.41). Catalysed by 3-oxoacyl-[acyl-carrier-protein] synthase I: fabB.
6. 3-Oxohexanoyl-[acp] <=> (3R)-3-Hydroxyhexanoyl-[acyl-carrier protein]. Reaction R04953.
7. (3R)-3-Hydroxyhexanoyl-[acyl-carrier protein] <=> trans-Hex-2-enoyl-[acp]. (3R)-3-Hydroxyhexanoyl-[acyl-carrier protein] <=> trans-Hex-2-enoyl-[acp] + H2O (R04954, EC 4.2.1.59). Catalysed by 3-hydroxyacyl-[acyl-carrier protein] dehydratase / trans-2-decenoyl-[acyl-carrier protein] isomerase: fabA; 3-hydroxyacyl-[acyl-carrier-protein] dehydratase: fabZ.
8. trans-Hex-2-enoyl-[acp] <=> Hexanoyl-[acp]. Hexanoyl-[acp] + NAD+ <=> trans-Hex-2-enoyl-[acp] + NADH + H+ (R04955, EC 1.3.1.9). Catalysed by enoyl-[acyl-carrier protein] reductase / trans-2-enoyl-CoA reductase (NAD+): I7845_07950.
9. Hexanoyl-[acp] + Malonyl-[acyl-carrier protein] => 3-Oxooctanoyl-[acp]. Hexanoyl-[acp] + Malonyl-[acyl-carrier protein] <=> 3-Oxooctanoyl-[acp] + CO2 + Acyl-carrier protein (R04957, EC 2.3.1.41). Catalysed by 3-oxoacyl-[acyl-carrier-protein] synthase I: fabB.
10. 3-Oxooctanoyl-[acp] <=> (3R)-3-Hydroxyoctanoyl-[acyl-carrier protein]. Reaction R04536.
11. (3R)-3-Hydroxyoctanoyl-[acyl-carrier protein] <=> trans-Oct-2-enoyl-[acp]. (3R)-3-Hydroxyoctanoyl-[acyl-carrier protein] <=> trans-Oct-2-enoyl-[acp] + H2O (R04537, EC 4.2.1.59). Catalysed by 3-hydroxyacyl-[acyl-carrier protein] dehydratase / trans-2-decenoyl-[acyl-carrier protein] isomerase: fabA; 3-hydroxyacyl-[acyl-carrier-protein] dehydratase: fabZ.
12. trans-Oct-2-enoyl-[acp] <=> Octanoyl-[acp]. Octanoyl-[acp] + NAD+ <=> trans-Oct-2-enoyl-[acp] + NADH + H+ (R04958, EC 1.3.1.9). Catalysed by enoyl-[acyl-carrier protein] reductase / trans-2-enoyl-CoA reductase (NAD+): I7845_07950.
13. Octanoyl-[acp] + Malonyl-[acyl-carrier protein] => 3-Oxodecanoyl-[acp]. Octanoyl-[acp] + Malonyl-[acyl-carrier protein] <=> 3-Oxodecanoyl-[acp] + CO2 + Acyl-carrier protein (R04960, EC 2.3.1.41). Catalysed by 3-oxoacyl-[acyl-carrier-protein] synthase I: fabB.
14. 3-Oxodecanoyl-[acp] <=> (3R)-3-Hydroxydecanoyl-[acyl-carrier protein]. Reaction R04534.
15. (3R)-3-Hydroxydecanoyl-[acyl-carrier protein] <=> trans-Dec-2-enoyl-[acp]. (3R)-3-Hydroxydecanoyl-[acyl-carrier protein] <=> trans-Dec-2-enoyl-[acp] + H2O (R04535, EC 4.2.1.59). Catalysed by 3-hydroxyacyl-[acyl-carrier protein] dehydratase / trans-2-decenoyl-[acyl-carrier protein] isomerase: fabA; 3-hydroxyacyl-[acyl-carrier-protein] dehydratase: fabZ.
16. trans-Dec-2-enoyl-[acp] <=> Decanoyl-[acp]. Decanoyl-[acp] + NAD+ <=> trans-Dec-2-enoyl-[acp] + NADH + H+ (R04961, EC 1.3.1.9). Catalysed by enoyl-[acyl-carrier protein] reductase / trans-2-enoyl-CoA reductase (NAD+): I7845_07950.
17. Decanoyl-[acp] + Malonyl-[acyl-carrier protein] => 3-Oxododecanoyl-[acp]. Decanoyl-[acp] + Malonyl-[acyl-carrier protein] <=> 3-Oxododecanoyl-[acp] + CO2 + Acyl-carrier protein (R04963, EC 2.3.1.41). Catalysed by 3-oxoacyl-[acyl-carrier-protein] synthase I: fabB.
18. 3-Oxododecanoyl-[acp] <=> (3R)-3-Hydroxydodecanoyl-[acyl-carrier protein]. Reaction R04964.
19. (3R)-3-Hydroxydodecanoyl-[acyl-carrier protein] <=> trans-Dodec-2-enoyl-[acp]. (3R)-3-Hydroxydodecanoyl-[acyl-carrier protein] <=> trans-Dodec-2-enoyl-[acp] + H2O (R04965, EC 4.2.1.59). Catalysed by 3-hydroxyacyl-[acyl-carrier protein] dehydratase / trans-2-decenoyl-[acyl-carrier protein] isomerase: fabA; 3-hydroxyacyl-[acyl-carrier-protein] dehydratase: fabZ.
20. trans-Dodec-2-enoyl-[acp] <=> Dodecanoyl-[acyl-carrier protein]. Dodecanoyl-[acyl-carrier protein] + NAD+ <=> trans-Dodec-2-enoyl-[acp] + NADH + H+ (R04724, EC 1.3.1.9). Catalysed by enoyl-[acyl-carrier protein] reductase / trans-2-enoyl-CoA reductase (NAD+): I7845_07950.
21. Dodecanoyl-[acyl-carrier protein] + Malonyl-[acyl-carrier protein] => 3-Oxotetradecanoyl-[acp]. Dodecanoyl-[acyl-carrier protein] + Malonyl-[acyl-carrier protein] <=> 3-Oxotetradecanoyl-[acp] + CO2 + Acyl-carrier protein (R04726, EC 2.3.1.41). Catalysed by 3-oxoacyl-[acyl-carrier-protein] synthase I: fabB.
22. 3-Oxotetradecanoyl-[acp] <=> (3R)-3-Hydroxytetradecanoyl-[acyl-carrier protein]. Reaction R04566.
23. (3R)-3-Hydroxytetradecanoyl-[acyl-carrier protein] <=> trans-Tetradec-2-enoyl-[acp]. (3R)-3-Hydroxytetradecanoyl-[acyl-carrier protein] <=> trans-Tetradec-2-enoyl-[acp] + H2O (R04568, EC 4.2.1.59). Catalysed by 3-hydroxyacyl-[acyl-carrier protein] dehydratase / trans-2-decenoyl-[acyl-carrier protein] isomerase: fabA; 3-hydroxyacyl-[acyl-carrier-protein] dehydratase: fabZ.
24. trans-Tetradec-2-enoyl-[acp] <=> Tetradecanoyl-[acp]. Tetradecanoyl-[acp] + NAD+ <=> trans-Tetradec-2-enoyl-[acp] + NADH + H+ (R04966, EC 1.3.1.9). Catalysed by enoyl-[acyl-carrier protein] reductase / trans-2-enoyl-CoA reductase (NAD+): I7845_07950.
25. Tetradecanoyl-[acp] + Malonyl-[acyl-carrier protein] => 3-Oxohexadecanoyl-[acp]. Tetradecanoyl-[acp] + Malonyl-[acyl-carrier protein] <=> 3-Oxohexadecanoyl-[acp] + CO2 + Acyl-carrier protein (R04968, EC 2.3.1.41). Catalysed by 3-oxoacyl-[acyl-carrier-protein] synthase I: fabB.
26. 3-Oxohexadecanoyl-[acp] <=> (3R)-3-Hydroxypalmitoyl-[acyl-carrier protein]. Reaction R04543.
27. (3R)-3-Hydroxypalmitoyl-[acyl-carrier protein] <=> trans-Hexadec-2-enoyl-[acp]. (3R)-3-Hydroxypalmitoyl-[acyl-carrier protein] <=> trans-Hexadec-2-enoyl-[acp] + H2O (R04544, EC 4.2.1.59). Catalysed by 3-hydroxyacyl-[acyl-carrier protein] dehydratase / trans-2-decenoyl-[acyl-carrier protein] isomerase: fabA; 3-hydroxyacyl-[acyl-carrier-protein] dehydratase: fabZ.
28. trans-Hexadec-2-enoyl-[acp] <=> Hexadecanoyl-[acp]. Hexadecanoyl-[acp] + NAD+ <=> trans-Hexadec-2-enoyl-[acp] + NADH + H+ (R04969, EC 1.3.1.9). Catalysed by enoyl-[acyl-carrier protein] reductase / trans-2-enoyl-CoA reductase (NAD+): I7845_07950.

Fatty acid biosynthesis, initiation (module M00082, partly present)
1. Acetyl-CoA <=> Malonyl-CoA. ATP + Acetyl-CoA + HCO3- <=> ADP + Orthophosphate + Malonyl-CoA (R00742, EC 6.4.1.2). Catalysed by acetyl-CoA carboxylase, biotin carboxylase subunit: accC (I7845_03160), accC (I7845_10880); acetyl-CoA carboxylase carboxyl transferase subunit alpha: I7845_06395; acetyl-CoA carboxylase carboxyl transferase subunit beta: I7845_19205; acetyl-CoA carboxylase biotin carboxyl carrier protein: I7845_03165, I7845_10875.
2. Malonyl-CoA => Malonyl-[acyl-carrier protein]. Malonyl-CoA + Acyl-carrier protein <=> CoA + Malonyl-[acyl-carrier protein] (R01626, EC 2.3.1.39). Catalysed by [acyl-carrier-protein] S-malonyltransferase: fabD (I7845_21950).
3. From the substrate of step 1: Acetyl-CoA => Acetyl-[acyl-carrier protein]. Reaction R01624.
4. Acetyl-[acyl-carrier protein] + Malonyl-[acyl-carrier protein] => Acetoacetyl-[acp]. Reaction R04355 (fabB), as in step 1 of module M00083.

Further reactions
- Hexadecanoic acid => Palmitoyl-CoA. ATP + Hexadecanoic acid + CoA <=> AMP + Palmitoyl-CoA + Diphosphate (R01280, EC 6.2.1.3). Catalysed by long-chain-fatty-acid---CoA ligase: I7845_08995, I7845_12715, I7845_22645.
- Acyl-[acyl-carrier protein] + Malonyl-[acyl-carrier protein] => 3-Oxoacyl-[acyl-carrier protein]. Acyl-[acyl-carrier protein] + Malonyl-[acyl-carrier protein] <=> 3-Oxoacyl-[acyl-carrier protein] + CO2 + Acyl-carrier protein (R02768, EC 2.3.1.41). Catalysed by 3-oxoacyl-[acyl-carrier-protein] synthase I: fabB.
- (3R)-3-Hydroxyacyl-[acyl-carrier protein] <=> trans-2,3-Dehydroacyl-[acyl-carrier protein]. (3R)-3-Hydroxyacyl-[acyl-carrier protein] <=> trans-2,3-Dehydroacyl-[acyl-carrier protein] + H2O (R10208, EC 4.2.1.59). Catalysed by 3-hydroxyacyl-[acyl-carrier protein] dehydratase / trans-2-decenoyl-[acyl-carrier protein] isomerase: fabA; 3-hydroxyacyl-[acyl-carrier-protein] dehydratase: fabZ.
- trans-2,3-Dehydroacyl-[acyl-carrier protein] <=> Acyl-[acyl-carrier protein]. Acyl-[acyl-carrier protein] + NAD+ <=> trans-2,3-Dehydroacyl-[acyl-carrier protein] + NADH + H+ (R01403, EC 1.3.1.9). Catalysed by enoyl-[acyl-carrier protein] reductase / trans-2-enoyl-CoA reductase (NAD+): I7845_07950.
- Hexadecanoyl-[acp] + Malonyl-[acyl-carrier protein] => 3-Oxostearoyl-[acp]. Hexadecanoyl-[acp] + Malonyl-[acyl-carrier protein] <=> 3-Oxostearoyl-[acp] + Acyl-carrier protein + CO2 (R07762, EC 2.3.1.41). Catalysed by 3-oxoacyl-[acyl-carrier-protein] synthase I: fabB.
- (3R)-3-Hydroxyoctadecanoyl-[acyl-carrier protein] <=> (2E)-Octadecenoyl-[acp]. (3R)-3-Hydroxyoctadecanoyl-[acyl-carrier protein] <=> (2E)-Octadecenoyl-[acp] + H2O (R07764, EC 2.3.1.-, 4.2.1.-). Catalysed by 3-hydroxyacyl-[acyl-carrier-protein] dehydratase: fabZ.
- trans-Dec-2-enoyl-[acp] <=> cis-Dec-3-enoyl-[acp] (R07639, EC 5.3.3.14). Catalysed by 3-hydroxyacyl-[acyl-carrier protein] dehydratase / trans-2-decenoyl-[acyl-carrier protein] isomerase: fabA.
- Long-chain fatty acid => Long-chain acyl-CoA. ATP + Long-chain fatty acid + CoA <=> AMP + Diphosphate + Long-chain acyl-CoA (R00390, EC 6.2.1.3). Catalysed by long-chain-fatty-acid---CoA ligase: I7845_08995, I7845_12715, I7845_22645.

Modules complete in this genome
- beta-Oxidation, acyl-CoA synthesis (M00086)
- Fatty acid biosynthesis, elongation (M00083)
